7,8-dihydroneopterin triphosphate biosynthesis in Gordonia iterans

Class: Cofactor biosynthesis. Proteins placed by automatic annotation (unreviewed entries).

Sub-pathway: 7,8-dihydroneopterin triphosphate from GTP
Step 1 of 1: GTP cyclohydrolase I (EC 3.5.4.16). Genes: folE (C6V83_03685, A0A2S0KCU8)
  GTP + H2O = 7,8-dihydroneopterin 3'-triphosphate + formate + H(+) [RHEA:17473]
